Pathway: Mismatch repair - Nitrosomonas stercoris
KEGG pathway nst03430
Organism: Nitrosomonas stercoris (Prokaryotes > Bacteria > Betaproteobacteria > Nitrosomonas)
The steps and any description are KEGG's general ones. This genome's genes are matched to them by orthology.
Class: Genetic Information Processing > Replication and repair

DNA mismatch repair (MMR) is a highly conserved biological pathway that plays a key role in maintaining genomic stability. MMR corrects DNA mismatches generated during DNA replication, thereby preventing mutations from becoming permanent in dividing cells. MMR also suppresses homologous recombination and was recently shown to play a role in DNA damage signaling. Defects in MMR are associated with genome-wide instability, predisposition to certain types of cancer including HNPCC, resistance to certain chemotherapeutic agents, and abnormalities in meiosis and sterility in mammalian systems. The Escherichia coli MMR pathway has been extensively studied and is well characterized. In E. coli, the mismatch-activated MutS-MutL-ATP complex licenses MutH to incise the nearest unmethylated GATC sequence. UvrD and an exonuclease generate a gap. This gap is filled by pol III and DNA ligase. The GATC sites are then methylated by Dam. Several human MMR proteins have been identified based on their homology to E. coli MMR proteins. These include human homologs of MutS and MutL. Although E. coli MutS and MutL proteins are homodimers, human MutS and MutL homologs are heterodimers. The role of hemimethylated dGATC sites as a signal for strand discrimination is not conserved from E. coli to human. Human MMR is presumed to be nick-directed in vivo, and is thought to discriminate daughter and template strands using a strand-specific nick.

Genes:
- Nstercoris_00081: DNA mismatch repair protein MutS [K03555]
- Nstercoris_00119: DNA mismatch repair protein MutS [K03555]
- Nstercoris_02127: DNA mismatch repair protein MutL [K03572]
- Nstercoris_01707: DNA helicase II [K03657; EC 5.6.2.4]
- Nstercoris_01663: exodeoxyribonuclease I [K01141; EC 3.1.11.1]
- Nstercoris_01626: exodeoxyribonuclease 7 large subunit [K03601; EC 3.1.11.6]
- Nstercoris_01641: exodeoxyribonuclease 7 small subunit [K03602; EC 3.1.11.6]
- Nstercoris_00893: single-stranded-DNA-specific exonuclease RecJ [K07462; EC 3.1.-.-]
- Nstercoris_00801: single-stranded DNA-binding protein [K03111]
- Nstercoris_01021: DNA polymerase III subunit alpha [K02337; EC 2.7.7.7]
- Nstercoris_00918: beta sliding clamp [K02338; EC 2.7.7.7]
- Nstercoris_01349: Holliday junction ATP-dependent DNA helicase [K02343; EC 2.7.7.7]
- Nstercoris_01501: DNA polymerase III subunit delta [K02340; EC 2.7.7.7]
- Nstercoris_02043: hypothetical protein [K02341; EC 2.7.7.7]
- Nstercoris_00522: DNA polymerase III subunit epsilon [K02342; EC 2.7.7.7]
- Nstercoris_01359: hypothetical protein [K02339; EC 2.7.7.7]
- Nstercoris_02138: DNA ligase [K01972; EC 6.5.1.2]
